Phosphatidylethanolamine biosynthesis in Paraburkholderia lacunae

Class: Phospholipid metabolism. Proteins placed by automatic annotation (unreviewed entries).

Sub-pathway: phosphatidylethanolamine from CDP-diacylglycerol
Step 2 of 2: phosphatidylserine decarboxylase (EC 4.1.1.65). Genes: psd (DLM46_18835, A0A370N6W5)
  a 1,2-diacyl-sn-glycero-3-phospho-L-serine + H(+) = a 1,2-diacyl-sn-glycero-3-phosphoethanolamine + CO2 [RHEA:20828]
